# Lus10002056.g targets

Organism: Linum usitatissimum
Source: PlantRegMap
Method: promoter motif matches that lie in conserved elements or pass the FunTFBS conservation filter

Targets with a functional binding site (FunTFBS) (37):
Lus10042225.g, Lus10026921.g, Lus10005079.g, Lus10010047.g, Lus10043261.g, Lus10008591.g, Lus10018236.g, Lus10033862.g, Lus10017112.g, Lus10038848.g, Lus10014751.g, Lus10036667.g, Lus10041079.g, Lus10008145.g, Lus10040668.g, Lus10001329.g, Lus10031220.g, Lus10011018.g, Lus10004418.g, Lus10043209.g, Lus10022444.g, Lus10032496.g, Lus10014479.g, Lus10037448.g, Lus10036404.g,
Lus10017789.g, Lus10009870.g, Lus10033665.g, Lus10023729.g, Lus10014484.g, Lus10013186.g, Lus10014402.g, Lus10024416.g, Lus10031249.g, Lus10025844.g, Lus10031116.g, Lus10024283.g
